Polypeptide chain elongation in Geotalea daltonii FRC-32

Class: Protein biosynthesis. Proteins placed by automatic annotation (unreviewed entries).

Other members. Genes: efp-2 (Geob_2783, B9M214), efp-1 (Geob_1254, B9M3X1)
